Adenosylcobalamin biosynthesis in Acinetobacter bohemicus

Class: Cofactor biosynthesis. Proteins placed by automatic annotation (unreviewed entries).

Sub-pathway: adenosylcobalamin from cob(II)yrinate a,c-diamide
Step 2 of 7: corrinoid adenosyltransferase (EC 2.5.1.17). Genes: SAMN05444586_101748 (A0A1I6UP69)
  2 cob(II)alamin + reduced [electron-transfer flavoprotein] + 2 ATP = 2 adenosylcob(III)alamin + 2 triphosphate + oxidized [electron-transfer flavoprotein] + 3 H(+) [RHEA:28671]
  2 cob(II)yrinate a,c diamide + reduced [electron-transfer flavoprotein] + 2 ATP = 2 adenosylcob(III)yrinate a,c-diamide + 2 triphosphate + oxidized [electron-transfer flavoprotein] + 3 H(+) [RHEA:11528]
Step 5 of 7: adenosylcobinamide-phosphate guanylyltransferase (EC 2.7.7.62); adenosylcobinamide kinase (EC 2.7.1.156). Genes: SAMN05444586_102066 (A0A1I6V3W0)
  adenosylcob(III)inamide phosphate + GTP + H(+) = adenosylcob(III)inamide-GDP + diphosphate [RHEA:22712]
  adenosylcob(III)inamide + ATP = adenosylcob(III)inamide phosphate + ADP + H(+) [RHEA:15769]
  adenosylcob(III)inamide + GTP = adenosylcob(III)inamide phosphate + GDP + H(+) [RHEA:15765]
Step 7 of 7: adenosylcobinamide-GDP ribazoletransferase (EC 2.7.8.26). Genes: cobS (SAMN05444586_102063, A0A1I6V3W2)
  alpha-ribazole + adenosylcob(III)inamide-GDP = adenosylcob(III)alamin + GMP + H(+) [RHEA:16049]
  alpha-ribazole 5'-phosphate + adenosylcob(III)inamide-GDP = adenosylcob(III)alamin 5'-phosphate + GMP + H(+) [RHEA:23560]

Sub-pathway: precorrin-2 from uroporphyrinogen III
Step 1 of 1: uroporphyrinogen-III C-methyltransferase (EC 2.1.1.107); precorrin-2 dehydrogenase (EC 1.3.1.76); sirohydrochlorin ferrochelatase (EC 4.99.1.4). Genes: cysG (SAMN05444586_100858, A0A1I6SQR9)
  uroporphyrinogen III + 2 S-adenosyl-L-methionine = precorrin-2 + 2 S-adenosyl-L-homocysteine + H(+) [RHEA:32459]
  precorrin-2 + NAD(+) = sirohydrochlorin + NADH + 2 H(+) [RHEA:15613]
  siroheme + 2 H(+) = sirohydrochlorin + Fe(2+) [RHEA:24360]
